Organism: Bacillus solimangrovi. Proteins placed by automatic annotation (unreviewed entries).

Member: preQ1 synthase (EC 1.7.1.13). Genes: queF (BFG57_01595, A0A1E5LF70)
  7-aminomethyl-7-carbaguanine + 2 NADP(+) = 7-cyano-7-carbaguanine + 2 NADPH + 3 H(+) [RHEA:13409]
Member: tRNA-guanosine(34) preQ1 transglycosylase (EC 2.4.2.29). Genes: tgt (BFG57_05060, A0A1E5LBN6)
  7-aminomethyl-7-carbaguanine + guanosine(34) in tRNA = 7-aminomethyl-7-carbaguanosine(34) in tRNA + guanine [RHEA:24104]
Member: S-adenosylmethionine:tRNA ribosyltransferase-isomerase (EC 2.4.99.17). Genes: queA (BFG57_05055, A0A1E5LBM3)
  7-aminomethyl-7-carbaguanosine(34) in tRNA + S-adenosyl-L-methionine = epoxyqueuosine(34) in tRNA + adenine + L-methionine + 2 H(+) [RHEA:32155]

Pathway: tRNA-queuosine biosynthesis (trna modification) in Bacillus solimangrovi.
